Gut microbiome atlas model msp_1607c: Amino sugar and nucleotide sugar metabolism
Organism: unclassified Olsenella (metagenomic species pangenome msp_1607c)
8 reactions.
The model file names no subsystems; reactions are grouped by the subsystem or pathway that their identifiers have in BiGG, VMH, KEGG or MetaCyc, so a group may be only a fragment of its pathway.

1. D-Glucosamine 1-phosphate 1,6-phosphomutase (rxn01485), EC 5.4.2.10, 5.4.2.2
   D-Glucosamine1-phosphate ⇌ D-Glucosamine phosphate  (cytosol)

2. D-Glucosamine-6-phosphate ketol-isomerase(deaminating) (rxn00552), EC 3.5.99.6
   H2O + D-Glucosamine phosphate ⇌ NH3 + D-fructose-6-phosphate  (cytosol)

3. ATP:N-acyl-D-mannosamine 6-phosphotransferase (rxn01951), EC 2.7.1.60
   ATP + N-Acetyl-D-mannosamine → ADP + N-Acetylmannosamine 6-phosphate  (cytosol)

4. Acetyl-CoA:D-glucosamine-1-phosphate N-acetyltransferase (rxn03638), EC 2.3.1.157, 2.3.1.4
   Acetyl-CoA + D-Glucosamine1-phosphate → CoA + H+ + N-Acetyl-D-glucosamine1-phosphate  (cytosol)

5. UTP:N-acetyl-alpha-D-glucosamine-1-phosphate uridylyltransferase (rxn00293), EC 2.7.7.23
   UTP + N-Acetyl-D-glucosamine1-phosphate ⇌ PPi + UDP-N-acetylglucosamine  (cytosol)

6. Phosphoenolpyruvate:UDP-N-acetyl-D-glucosamine (rxn00461), EC 2.5.1.7
   UDP-N-acetylglucosamine + Phosphoenolpyruvate ⇌ Phosphate + H+ + UDP-N-acetylglucosamine enolpyruvate  (cytosol)

7. UDP-N-acetylmuramate:NADP+ oxidoreductase (rxn02284), EC 1.1.1.158
   NADH + H+ + UDP-N-acetylglucosamine enolpyruvate → NAD + UDP-MurNAc  (cytosol)

8. UDP-N-acetylmuramate:NADP+ oxidoreductase (rxn02285), EC 1.1.1.158
   NADPH + H+ + UDP-N-acetylglucosamine enolpyruvate → NADP + UDP-MurNAc  (cytosol)